Fatty acid beta-oxidation in Corynebacterium kroppenstedtii DSM 44385

Class: Lipid metabolism. Proteins placed by automatic annotation (unreviewed entries).

Member: enoyl-CoA hydratase (EC 4.2.1.17); 3-hydroxyacyl-CoA dehydrogenase (EC 1.1.1.35). Genes: fadB1 (ckrop_0257, C4LGT9)
  a (3S)-3-hydroxyacyl-CoA = a (2E)-enoyl-CoA + H2O [RHEA:16105]
  a (3S)-3-hydroxyacyl-CoA + NAD(+) = a 3-oxoacyl-CoA + NADH + H(+) [RHEA:22432]
  a 4-saturated-(3S)-3-hydroxyacyl-CoA = a (3E)-enoyl-CoA + H2O [RHEA:20724]
